# Fructose and mannose metabolism - Kalymmatonema gypsitolerans
KEGG pathway scys00051
Organism: Kalymmatonema gypsitolerans (Prokaryotes > Bacteria > Cyanobacteriota > Kalymmatonema)
Derived from the reference map by orthology, which does not show that the pathway is active here.
Class: Metabolism > Carbohydrate metabolism

GDP-Man biosynthesis, Fru-6P => GDP-Man (module M01000, complete in this genome):
(1) D-Fructose 6-phosphate <=> D-Mannose 6-phosphate. D-Mannose 6-phosphate <=> D-Fructose 6-phosphate (R00772, EC 5.3.1.8). Catalysed by mannose-6-phosphate isomerase: NIES4073_06900, NIES4073_06910, NIES4073_72200.
(2) D-Mannose 6-phosphate <=> D-Mannose 1-phosphate (R01818, EC 5.4.2.8). Catalysed by mannose-1-phosphate guanylyltransferase / phosphomannomutase: NIES4073_55900.
(3) D-Mannose 1-phosphate => GDP-mannose. GTP + D-Mannose 1-phosphate <=> Diphosphate + GDP-mannose (R00885, EC 2.7.7.13). Catalysed by mannose-1-phosphate guanylyltransferase: NIES4073_60010; mannose-1-phosphate guanylyltransferase: NIES4073_53790; mannose-1-phosphate guanylyltransferase / phosphomannomutase: NIES4073_55900.

GDP-L-Fuc biosynthesis, GDP-Man => GDP-L-Fuc (module M01016, complete in this genome):
(1) GDP-mannose => GDP-4-dehydro-6-deoxy-D-mannose. GDP-mannose <=> GDP-4-dehydro-6-deoxy-D-mannose + H2O (R00888, EC 4.2.1.47). Catalysed by GDPmannose 4,6-dehydratase: NIES4073_61290.
(2) GDP-4-dehydro-6-deoxy-D-mannose => GDP-L-fucose. GDP-L-fucose + NADP+ <=> GDP-4-dehydro-6-deoxy-D-mannose + NADPH + H+ (R05692, EC 1.1.1.271). Catalysed by GDP-L-fucose synthase: NIES4073_61280.

Further reactions:
D-Fructose => D-Fructose 6-phosphate. ATP + D-Fructose <=> ADP + D-Fructose 6-phosphate (R00760, EC 2.7.1.4). Catalysed by fructokinase: NIES4073_82190.
D-Fructose 6-phosphate => D-Fructose 1,6-bisphosphate. ATP + D-Fructose 6-phosphate <=> ADP + D-Fructose 1,6-bisphosphate (R00756, EC 2.7.1.11). Catalysed by ATP-dependent phosphofructokinase / diphosphate-dependent phosphofructokinase: NIES4073_11610.
D-Fructose 1,6-bisphosphate => D-Fructose 6-phosphate. D-Fructose 1,6-bisphosphate + H2O <=> D-Fructose 6-phosphate + Orthophosphate (R00762, EC 3.1.3.11). Catalysed by fructose-1,6-bisphosphatase I: NIES4073_67610; fructose-1,6-bisphosphatase II / sedoheptulose-1,7-bisphosphatase: NIES4073_71740.
D-Fructose 6-phosphate <=> D-Fructose 1,6-bisphosphate. Diphosphate + D-Fructose 6-phosphate <=> Orthophosphate + D-Fructose 1,6-bisphosphate (R00764, EC 2.7.1.90). Catalysed by ATP-dependent phosphofructokinase / diphosphate-dependent phosphofructokinase: NIES4073_11610.
D-Fructose 1,6-bisphosphate <=> D-Glyceraldehyde 3-phosphate. D-Fructose 1,6-bisphosphate <=> Glycerone phosphate + D-Glyceraldehyde 3-phosphate (R01068, EC 4.1.2.13). Catalysed by fructose-bisphosphate aldolase, class II: NIES4073_16590; fructose-bisphosphate aldolase, class I: NIES4073_18300.
D-Glyceraldehyde 3-phosphate <=> Glycerone phosphate (R01015, EC 5.3.1.1). Catalysed by triosephosphate isomerase (TIM): tpiA (NIES4073_53150).
D-Fructose 1-phosphate <=> Glycerone phosphate + D-Glyceraldehyde (R02568, EC 4.1.2.13). Catalysed by fructose-bisphosphate aldolase, class II: NIES4073_16590; fructose-bisphosphate aldolase, class I: NIES4073_18300.
D-Sorbitol <=> D-Fructose. D-Sorbitol + NAD+ <=> D-Fructose + NADH + H+ (R00875, EC 1.1.1.14). Catalysed by L-iditol 2-dehydrogenase: NIES4073_41510, NIES4073_79020.
Mannitol <=> D-Fructose. Mannitol + NAD+ <=> D-Fructose + NADH + H+ (R00868, EC 1.1.1.67). Catalysed by mannitol 2-dehydrogenase: NIES4073_38210.

Compounds on the reference map, across all species:
D-Fructose 6-phosphate; D-Fructose; GDP-mannose; Glycerone phosphate; D-Glyceraldehyde 3-phosphate; D-Mannose; (S)-Lactate; L-Sorbose; alpha-D-Glucose; D-Mannose 6-phosphate; GDP-L-fucose; D-Fructose 1,6-bisphosphate; Mannitol; (S)-Lactaldehyde; Mannan; L-Rhamnose; D-Glyceraldehyde; D-Mannose 1-phosphate; D-Mannitol 1-phosphate; beta-D-Fructose 2,6-bisphosphate; D-Sorbitol; L-Rhamnulose; GDP-D-mannuronate; L-Fucose; D-Fructose 1-phosphate; Sorbitol 6-phosphate; L-Fuculose 1-phosphate; L-Rhamnulose 1-phosphate; GDP-4-dehydro-6-deoxy-D-mannose; Fructan; D-Allose; L-Fuconate; L-Fuculose; (Alginate)n; L-Rhamnonate; L-Rhamnofuranose; 1,4-beta-D-Mannan; Sorbose 1-phosphate; D-Allose 6-phosphate; GDP-6-deoxy-D-talose; L-Fucose 1-phosphate; L-Rhamnono-1,4-lactone; GDP-6-deoxy-D-mannose; beta-D-Fructose 2-phosphate; 2-Dehydro-3-deoxy-L-fuconate; 2-Dehydro-3-deoxy-L-rhamnonate; (beta-D-Mannuronate)n; Oligouronide with 4-deoxy-alpha-L-erythro-hex-4-enopyranuronosyl group; ADP-mannose; 2-(alpha-D-Mannosyl)-3-phosphoglycerate; 2-O-(alpha-D-Mannosyl)-D-glycerate; L-Fucono-1,5-lactone; D-Allulose 6-phosphate; 2,4-Diketo-3-deoxy-L-fuconate; beta-L-Fucopyranose

Modules complete in this genome:
GDP-L-Fuc biosynthesis, GDP-Man => GDP-L-Fuc (M01016)
GDP-Man biosynthesis, Fru-6P => GDP-Man (M01000)

Related pathways:
Glycolysis / Gluconeogenesis; Galactose metabolism; Ascorbate and aldarate metabolism; Amino sugar and nucleotide sugar metabolism; Pyruvate metabolism
